Dimethylallyl diphosphate biosynthesis in Ferrovibrio terrae

Class: Isoprenoid biosynthesis. Proteins placed by automatic annotation (unreviewed entries).

Sub-pathway: dimethylallyl diphosphate from (2E)-4-hydroxy-3-methylbutenyl diphosphate
Step 1 of 1: 4-hydroxy-3-methylbut-2-enyl diphosphate reductase (EC 1.17.7.4). Genes: ispH (FNB15_12255, A0A516H2I7)
  dimethylallyl diphosphate + 2 oxidized [2Fe-2S]-[ferredoxin] + H2O = (2E)-4-hydroxy-3-methylbut-2-enyl diphosphate + 2 reduced [2Fe-2S]-[ferredoxin] + 2 H(+) [RHEA:24825]
  isopentenyl diphosphate + 2 oxidized [2Fe-2S]-[ferredoxin] + H2O = (2E)-4-hydroxy-3-methylbut-2-enyl diphosphate + 2 reduced [2Fe-2S]-[ferredoxin] + 2 H(+) [RHEA:24488]
